Adenosylcobalamin biosynthesis in Faecalibacter macacae

Class: Cofactor biosynthesis. Proteins placed by automatic annotation (unreviewed entries).

Sub-pathway: adenosylcobalamin from cob(II)yrinate a,c-diamide
Step 2 of 7: corrinoid adenosyltransferase (EC 2.5.1.17). Genes: EAH69_08085 (A0A3L9M929)
  2 cob(II)yrinate a,c diamide + reduced [electron-transfer flavoprotein] + 2 ATP = 2 adenosylcob(III)yrinate a,c-diamide + 2 triphosphate + oxidized [electron-transfer flavoprotein] + 3 H(+) [RHEA:11528]
  2 cob(II)alamin + reduced [electron-transfer flavoprotein] + 2 ATP = 2 adenosylcob(III)alamin + 2 triphosphate + oxidized [electron-transfer flavoprotein] + 3 H(+) [RHEA:28671]
Step 7 of 7: adenosylcobinamide-GDP ribazoletransferase (EC 2.7.8.26). Genes: cobS (EAH69_06095, A0A3L9MDA3)
  alpha-ribazole 5'-phosphate + adenosylcob(III)inamide-GDP = adenosylcob(III)alamin 5'-phosphate + GMP + H(+) [RHEA:23560]
  alpha-ribazole + adenosylcob(III)inamide-GDP = adenosylcob(III)alamin + GMP + H(+) [RHEA:16049]
